Organism: Zancudomyces culisetae. Proteins placed by automatic annotation (unreviewed entries).

Member: glutathione gamma-glutamate hydrolase (EC 3.4.19.13); gamma-glutamyltransferase (EC 2.3.2.2). Genes: AX774_g1371 (A0A1R1PQA1)
  glutathione + H2O = L-cysteinylglycine + L-glutamate [RHEA:28807]
  an S-substituted glutathione + H2O = an S-substituted L-cysteinylglycine + L-glutamate [RHEA:59468]
  an N-terminal (5-L-glutamyl)-[peptide] + an alpha-amino acid = 5-L-glutamyl amino acid + an N-terminal L-alpha-aminoacyl-[peptide] [RHEA:23904]

Pathway: glutathione metabolism (sulfur metabolism) in Zancudomyces culisetae.
